Glycine biosynthesis in Lonsdalea quercina

Class: Amino-acid biosynthesis. Proteins placed by automatic annotation (unreviewed entries).

Sub-pathway: glycine from L-serine
Step 1 of 1: glycine hydroxymethyltransferase (EC 2.1.2.1). Genes: glyA (SAMN02982996_03136, A0A1H4FNU0)
  (6R)-5,10-methylene-5,6,7,8-tetrahydrofolate + glycine + H2O = (6S)-5,6,7,8-tetrahydrofolate + L-serine [RHEA:15481]
